# Glycerophospholipid metabolism - Cellulosilyticum sp. WCF-2
KEGG pathway cew00564
Organism: Cellulosilyticum sp. WCF-2 (Prokaryotes > Bacteria > Clostridia > Cellulosilyticum)
Genes are placed on KEGG's reference pathway by orthology. The organism may not use every step.
Class: Metabolism > Lipid metabolism

[Reactions]
Phosphatidate => CDP-diacylglycerol. CTP + Phosphatidate <=> Diphosphate + CDP-diacylglycerol (R01799, EC 2.7.7.41). Catalysed by phosphatidate cytidylyltransferase: EKH84_14725.
sn-Glycero-3-phosphocholine => sn-Glycerol 3-phosphate + Choline. sn-Glycero-3-phosphocholine + H2O <=> Choline + sn-Glycerol 3-phosphate (R01030, EC 3.1.4.46). Catalysed by glycerophosphoryl diester phosphodiesterase: EKH84_04065, EKH84_07505.
sn-Glycerol 3-phosphate <=> Glycerone phosphate. sn-Glycerol 3-phosphate + NAD+ <=> Glycerone phosphate + NADH + H+ (R00842, EC 1.1.1.94). Catalysed by glycerol-3-phosphate dehydrogenase (NAD(P)+): EKH84_14125.
1-Acyl-sn-glycerol 3-phosphate => Phosphatidate. Phosphatidate + CoA <=> 1-Acyl-sn-glycerol 3-phosphate + Acyl-CoA (R02241, EC 2.3.1.51). Catalysed by 1-acyl-sn-glycerol-3-phosphate acyltransferase: EKH84_13000, EKH84_13805, EKH84_21740.
Glycerone phosphate => sn-Glycerol 1-phosphate. sn-Glycerol 1-phosphate + NAD+ <=> Glycerone phosphate + NADH + H+ (R05679, EC 1.1.1.261). Catalysed by glycerol-1-phosphate dehydrogenase [NAD(P)+]: EKH84_16340.
Glycerone phosphate => sn-Glycerol 1-phosphate. sn-Glycerol 1-phosphate + NADP+ <=> Glycerone phosphate + NADPH + H+ (R05680, EC 1.1.1.261). Catalysed by glycerol-1-phosphate dehydrogenase [NAD(P)+]: EKH84_16340.
sn-Glycerol 3-phosphate <=> Glycerone phosphate. sn-Glycerol 3-phosphate + NADP+ <=> Glycerone phosphate + NADPH + H+ (R00844, EC 1.1.1.94). Catalysed by glycerol-3-phosphate dehydrogenase (NAD(P)+): EKH84_14125.
sn-Glycerol 3-phosphate => 1-Acyl-sn-glycerol 3-phosphate. Acyl phosphate + sn-Glycerol 3-phosphate <=> 1-Acyl-sn-glycerol 3-phosphate + Orthophosphate (R12241, EC 2.3.1.275). Catalysed by acyl phosphate:glycerol-3-phosphate acyltransferase: EKH84_12075, plsY (EKH84_14130).
Ethanolamine <=> Acetaldehyde. Ethanolamine <=> Acetaldehyde + Ammonia (R00749, EC 4.3.1.7). Catalysed by ethanolamine ammonia-lyase large subunit: EKH84_01715; ethanolamine ammonia-lyase small subunit: eutC (EKH84_01710); ethanolamine utilization protein EutA: eutA (EKH84_01720).
sn-Glycero-3-phosphoethanolamine => Ethanolamine + sn-Glycerol 3-phosphate. sn-Glycero-3-phosphoethanolamine + H2O <=> Ethanolamine + sn-Glycerol 3-phosphate (R01470, EC 3.1.4.46). Catalysed by glycerophosphoryl diester phosphodiesterase: EKH84_04065, EKH84_07505.
CDP-diacylglycerol => Phosphatidylglycerophosphate. CDP-diacylglycerol + sn-Glycerol 3-phosphate <=> CMP + Phosphatidylglycerophosphate (R01801, EC 2.7.8.5). Catalysed by CDP-diacylglycerol---glycerol-3-phosphate 3-phosphatidyltransferase: EKH84_01390, pgsA (EKH84_12990).
Phosphatidylglycerophosphate => Phosphatidylglycerol. Phosphatidylglycerophosphate + H2O <=> Phosphatidylglycerol + Orthophosphate (R02029, EC 3.1.3.27). Catalysed by phosphatidylglycerophosphatase C: EKH84_05295.
Phosphatidylglycerol => Cardiolipin. 2 Phosphatidylglycerol <=> Cardiolipin + Glycerol (R07390, EC 2.7.8.-). Catalysed by cardiolipin synthase A/B: cls (EKH84_17445), cls (EKH84_21730), cls (EKH84_00625).
